MapMan bin: RNA processing > pre-mRNA splicing > U2-type-intron-specific major spliceosome > U4/U6 U5 small nuclear ribonucleoprotein particle (snRNP) > protein factor (USP39)
Species: Triticum dicoccoides
Database: MapMan bin assignment (PLAZA 5.0)
Identifier: 16.2.1.5.4
Parent bin: RNA processing > pre-mRNA splicing > U2-type-intron-specific major spliceosome > U4/U6 U5 small nuclear ribonucleoprotein particle (snRNP)

Genes assigned to this bin (3):
- TRIDC2AG079010
- TRIDC7AG002500
- TRIDC4AG068100
